Pyridoxine 5'-phosphate biosynthesis in Roseibium suaedae

Class: Cofactor biosynthesis. Proteins placed by automatic annotation (unreviewed entries).

Sub-pathway: pyridoxine 5'-phosphate from D-erythrose 4-phosphate
Step 4 of 5: 4-hydroxythreonine-4-phosphate dehydrogenase (EC 1.1.1.262). Genes: pdxA (SAMN05444272_3162, A0A1M7LCR2)
  4-(phosphooxy)-L-threonine + NAD(+) = 3-amino-2-oxopropyl phosphate + CO2 + NADH [RHEA:32275]
Step 5 of 5: pyridoxine 5'-phosphate synthase (EC 2.6.99.2). Genes: pdxJ (SAMN05444272_2022, A0A1M7GTU9)
  3-amino-2-oxopropyl phosphate + 1-deoxy-D-xylulose 5-phosphate = pyridoxine 5'-phosphate + phosphate + 2 H2O + H(+) [RHEA:15265]
